CRHR1: predicted functional interactions
Reactome functional interaction network. Organism: Homo sapiens.

CRHR1 has a predicted functional interaction (classifier score) with DLG4 (0.91).